Organism: Tarenaya hassleriana
Source: MapMan bin assignment (PLAZA 5.0)

Genes assigned to this bin (6):
THA.LOC104805596, THA.LOC104806193, THA.LOC104809502, THA.LOC104812888, THA.LOC104818778, THA.LOC104825937

MapMan bin: Protein homeostasis > proteolysis > serine-type peptidase activities > chloroplast Clp-type protease complex > proteolytic core component ClpP1/3-6
Identifier: 19.4.2.9.1
Parent bin: Protein homeostasis > proteolysis > serine-type peptidase activities > chloroplast Clp-type protease complex
